AMP biosynthesis via de novo pathway in Aspergillus ellipticus CBS 707.79

Class: Purine metabolism. Proteins placed by automatic annotation (unreviewed entries).

Sub-pathway: AMP from IMP
Step 1 of 2: adenylosuccinate synthase (EC 6.3.4.4). Genes: BO71DRAFT_348565 (A0A319DIG3)
  IMP + L-aspartate + GTP = N(6)-(1,2-dicarboxyethyl)-AMP + GDP + phosphate + 2 H(+) [RHEA:15753]
Step 2 of 2: adenylosuccinate lyase (EC 4.3.2.2). Genes: BO71DRAFT_385769 (A0A319EK55)
  (2S)-2-[5-amino-1-(5-phospho-beta-D-ribosyl)imidazole-4-carboxamido]succinate = 5-amino-1-(5-phospho-beta-D-ribosyl)imidazole-4-carboxamide + fumarate [RHEA:23920]
  N(6)-(1,2-dicarboxyethyl)-AMP = fumarate + AMP [RHEA:16853]
